IMP biosynthesis via de novo pathway in Streptomyces lunaelactis

Class: Purine metabolism. Proteins placed by automatic annotation (unreviewed entries).

Sub-pathway: IMP from 5-formamido-1-(5-phospho-D-ribosyl)imidazole-4-carboxamide
Step 1 of 1: IMP cyclohydrolase (EC 3.5.4.10); phosphoribosylaminoimidazolecarboxamide formyltransferase (EC 2.1.2.3). Genes: purH (SLUN_24470, A0A2R4T6V4)
  IMP + H2O = 5-formamido-1-(5-phospho-D-ribosyl)imidazole-4-carboxamide [RHEA:18445]
  (6R)-10-formyltetrahydrofolate + 5-amino-1-(5-phospho-beta-D-ribosyl)imidazole-4-carboxamide = 5-formamido-1-(5-phospho-D-ribosyl)imidazole-4-carboxamide + (6S)-5,6,7,8-tetrahydrofolate [RHEA:22192]

Sub-pathway: N(1)-(5-phospho-D-ribosyl)glycinamide from 5-phospho-alpha-D-ribose 1-diphosphate
Step 1 of 2: amidophosphoribosyltransferase (EC 2.4.2.14). Genes: purF (SLUN_18895, A0A2R4T480)
  5-phospho-beta-D-ribosylamine + L-glutamate + diphosphate = 5-phospho-alpha-D-ribose 1-diphosphate + L-glutamine + H2O [RHEA:14905]
Step 2 of 2: phosphoribosylamine--glycine ligase (EC 6.3.4.13). Genes: purD (SLUN_18980, A0A2R4T4C0)
  5-phospho-beta-D-ribosylamine + glycine + ATP = N(1)-(5-phospho-beta-D-ribosyl)glycinamide + ADP + phosphate + H(+) [RHEA:17453]

Sub-pathway: N(2)-formyl-N(1)-(5-phospho-D-ribosyl)glycinamide from N(1)-(5-phospho-D-ribosyl)glycinamide (10-formyl THF route)
Step 1 of 1: phosphoribosylglycinamide formyltransferase 1 (EC 2.1.2.2). Genes: purN (SLUN_24465, A0A2R4T6X5)
  N(1)-(5-phospho-beta-D-ribosyl)glycinamide + (6R)-10-formyltetrahydrofolate = N(2)-formyl-N(1)-(5-phospho-beta-D-ribosyl)glycinamide + (6S)-5,6,7,8-tetrahydrofolate + H(+) [RHEA:15053]

Sub-pathway: 5-amino-1-(5-phospho-D-ribosyl)imidazole from N(2)-formyl-N(1)-(5-phospho-D-ribosyl)glycinamide
Step 1 of 2: phosphoribosylformylglycinamidine synthase (EC 6.3.5.3). Genes: purL (SLUN_18910, A0A2R4T455), purS (SLUN_18920, A0A2R4T4A3)
  N(2)-formyl-N(1)-(5-phospho-beta-D-ribosyl)glycinamide + L-glutamine + ATP + H2O = 2-formamido-N(1)-(5-O-phospho-beta-D-ribosyl)acetamidine + L-glutamate + ADP + phosphate + H(+) [RHEA:17129]
Step 1 of 2: phosphoribosylformylglycinamidine synthase (EC 6.3.5.3); glutaminase (EC 3.5.1.2). Genes: purQ (SLUN_18915, A0A2R4T4B3)
  N(2)-formyl-N(1)-(5-phospho-beta-D-ribosyl)glycinamide + L-glutamine + ATP + H2O = 2-formamido-N(1)-(5-O-phospho-beta-D-ribosyl)acetamidine + L-glutamate + ADP + phosphate + H(+) [RHEA:17129]
  L-glutamine + H2O = L-glutamate + NH4(+) [RHEA:15889]
Step 2 of 2: phosphoribosylformylglycinamidine cyclo-ligase (EC 6.3.3.1). Genes: purM (SLUN_18890, A0A2R4T4D1)
  2-formamido-N(1)-(5-O-phospho-beta-D-ribosyl)acetamidine + ATP = 5-amino-1-(5-phospho-beta-D-ribosyl)imidazole + ADP + phosphate + H(+) [RHEA:23032]

Sub-pathway: 5-amino-1-(5-phospho-D-ribosyl)imidazole-4-carboxylate from 5-amino-1-(5-phospho-D-ribosyl)imidazole (N5-CAIR route)
Step 1 of 2: 5-(carboxyamino)imidazole ribonucleotide synthase (EC 6.3.4.18). Genes: purK (SLUN_15625, A0A2R4T2P7)
  5-amino-1-(5-phospho-beta-D-ribosyl)imidazole + hydrogencarbonate + ATP = 5-carboxyamino-1-(5-phospho-D-ribosyl)imidazole + ADP + phosphate + 2 H(+) [RHEA:19317]
Step 2 of 2: 5-(carboxyamino)imidazole ribonucleotide mutase (EC 5.4.99.18). Genes: purE (SLUN_15620, A0A2R4T2W2)
  5-carboxyamino-1-(5-phospho-D-ribosyl)imidazole + H(+) = 5-amino-1-(5-phospho-D-ribosyl)imidazole-4-carboxylate [RHEA:13193]

Sub-pathway: 5-amino-1-(5-phospho-D-ribosyl)imidazole-4-carboxamide from 5-amino-1-(5-phospho-D-ribosyl)imidazole-4-carboxylate
Step 1 of 2: phosphoribosylaminoimidazolesuccinocarboxamide synthase (EC 6.3.2.6). Genes: purC (SLUN_18965, A0A2R4T494)
  5-amino-1-(5-phospho-D-ribosyl)imidazole-4-carboxylate + L-aspartate + ATP = (2S)-2-[5-amino-1-(5-phospho-beta-D-ribosyl)imidazole-4-carboxamido]succinate + ADP + phosphate + 2 H(+) [RHEA:22628]
Step 2 of 2: adenylosuccinate lyase (EC 4.3.2.2). Genes: SLUN_05690 (A0A2R4SY14)
  N(6)-(1,2-dicarboxyethyl)-AMP = fumarate + AMP [RHEA:16853]
  (2S)-2-[5-amino-1-(5-phospho-beta-D-ribosyl)imidazole-4-carboxamido]succinate = 5-amino-1-(5-phospho-beta-D-ribosyl)imidazole-4-carboxamide + fumarate [RHEA:23920]

Sub-pathway: formate from 10-formyl-5,6,7,8-tetrahydrofolate
Step 1 of 1: formyltetrahydrofolate deformylase (EC 3.5.1.10). Genes: purU (SLUN_17330, A0A2R4T3J1), purU (SLUN_37350, A0A2R4TD04)
  (6R)-10-formyltetrahydrofolate + H2O = (6S)-5,6,7,8-tetrahydrofolate + formate + H(+) [RHEA:19833]
